Biotin biosynthesis in Leptospira broomii serovar Hurstbridge str. 5399

Class: Cofactor biosynthesis. Proteins placed by automatic annotation (unreviewed entries).

Sub-pathway: 7,8-diaminononanoate from 8-amino-7-oxononanoate (SAM route)
Step 1 of 1: adenosylmethionine--8-amino-7-oxononanoate transaminase (EC 2.6.1.62). Genes: bioA (LEP1GSC050_1430, T0G9X1)
  (8S)-8-amino-7-oxononanoate + S-adenosyl-L-methionine = S-adenosyl-4-methylsulfanyl-2-oxobutanoate + (7R,8S)-7,8-diammoniononanoate [RHEA:16861]

Sub-pathway: biotin from 7,8-diaminononanoate
Step 1 of 2: dethiobiotin synthase (EC 6.3.3.3). Genes: bioD (LEP1GSC050_1431, T0F5V8)
  (7R,8S)-7,8-diammoniononanoate + CO2 + ATP = (4R,5S)-dethiobiotin + ADP + phosphate + 3 H(+) [RHEA:15805]
  (7R,8S)-8-amino-7-(carboxyamino)nonanoate + ATP = (4R,5S)-dethiobiotin + ADP + phosphate + H(+) [RHEA:63684]
Step 2 of 2: biotin synthase (EC 2.8.1.6). Genes: bioB (LEP1GSC050_1429, T0F674)
  (4R,5S)-dethiobiotin + (sulfur carrier)-SH + 2 reduced [2Fe-2S]-[ferredoxin] + 2 S-adenosyl-L-methionine = (sulfur carrier)-H + biotin + 2 5'-deoxyadenosine + 2 L-methionine + 2 oxidized [2Fe-2S]-[ferredoxin] [RHEA:22060]
